# Pantothenate and CoA biosynthesis - Pseudodesulfovibrio profundus
KEGG pathway pprf00770
Organism: Pseudodesulfovibrio profundus (Prokaryotes > Bacteria > Thermodesulfobacteriota > Pseudodesulfovibrio)
Projected from a reference pathway through KEGG orthologs, so not all of it need apply to this organism.
Class: Metabolism > Metabolism of cofactors and vitamins

## Pantothenate biosynthesis, valine/L-aspartate => pantothenate (module M00119, partly present)
(1) L-Valine <=> 3-Methyl-2-oxobutanoic acid. L-Valine + 2-Oxoglutarate <=> 3-Methyl-2-oxobutanoic acid + L-Glutamate (R01214, EC 2.6.1.42). Catalysed by branched-chain amino acid aminotransferase: ilvE (DPRO_0285), DPRO_0159.
(2) 3-Methyl-2-oxobutanoic acid => 2-Dehydropantoate. 5,10-Methylenetetrahydrofolate + 3-Methyl-2-oxobutanoic acid + H2O <=> Tetrahydrofolate + 2-Dehydropantoate (R01226, EC 2.1.2.11). Catalysed by 3-methyl-2-oxobutanoate hydroxymethyltransferase: panB (DPRO_2271).
(3) 2-Dehydropantoate <=> (R)-Pantoate. Reaction R02472. No gene is listed for this step.
(4) New starting compound: L-Aspartate => beta-Alanine. L-Aspartate <=> beta-Alanine + CO2 (R00489, EC 4.1.1.11). Catalysed by aspartate 1-decarboxylase: panD (DPRO_2857).
(5) (R)-Pantoate + beta-Alanine => Pantothenate. ATP + (R)-Pantoate + beta-Alanine <=> AMP + Diphosphate + Pantothenate (R02473, EC 6.3.2.1). Catalysed by pantoate--beta-alanine ligase: panC (DPRO_2858).

## Further reactions
- D-4'-Phosphopantothenate => (R)-4'-Phosphopantothenoyl-L-cysteine. CTP + D-4'-Phosphopantothenate + L-Cysteine <=> CMP + Diphosphate + (R)-4'-Phosphopantothenoyl-L-cysteine (R04231, EC 6.3.2.5). Catalysed by phosphopantothenoylcysteine decarboxylase / phosphopantothenate---cysteine ligase: coaBC (DPRO_1943).
- (R)-4'-Phosphopantothenoyl-L-cysteine => Pantetheine 4'-phosphate. (R)-4'-Phosphopantothenoyl-L-cysteine <=> Pantetheine 4'-phosphate + CO2 (R03269, EC 4.1.1.36). Catalysed by phosphopantothenoylcysteine decarboxylase / phosphopantothenate---cysteine ligase: coaBC.
- Pantetheine 4'-phosphate <=> Dephospho-CoA. ATP + Pantetheine 4'-phosphate <=> Diphosphate + Dephospho-CoA (R03035, EC 2.7.7.3). Catalysed by pantetheine-phosphate adenylyltransferase: coaD (DPRO_0884).
- Pantothenate => D-4'-Phosphopantothenate. ATP + Pantothenate <=> ADP + D-4'-Phosphopantothenate (R03018, EC 2.7.1.33). Catalysed by type III pantothenate kinase: coaX (DPRO_2386).
- Pantetheine 4'-phosphate <=> Dephospho-CoA. Dephospho-CoA + H2O <=> Pantetheine 4'-phosphate + AMP (R03036, EC 3.6.1.9). Catalysed by nucleoside triphosphate diphosphatase: mazG (DPRO_1086).
- CoA + Apo-[acyl-carrier protein] => Acyl-carrier protein + Adenosine 3',5'-bisphosphate. CoA + Apo-[acyl-carrier protein] <=> Adenosine 3',5'-bisphosphate + Acyl-carrier protein (R01625, EC 2.7.8.7). Catalysed by holo-[acyl-carrier protein] synthase: acpS (DPRO_0837).
- Pyruvate => (S)-2-Acetolactate. (S)-2-Acetolactate + CO2 <=> 2 Pyruvate (R00226, EC 2.2.1.6). Catalysed by acetolactate synthase I/II/III large subunit: ilvB (DPRO_0665), ilvI (DPRO_0870); acetolactate synthase I/III small subunit: DPRO_1966, ilvN (DPRO_0664), ilvH (DPRO_0869).
- (S)-2-Acetolactate => (R)-2,3-Dihydroxy-3-methylbutanoate. (R)-2,3-Dihydroxy-3-methylbutanoate + NADP+ <=> (S)-2-Acetolactate + NADPH + H+ (R04439, EC 1.1.1.86). Catalysed by ketol-acid reductoisomerase: ilvC (DPRO_0868).
- (R)-2,3-Dihydroxy-3-methylbutanoate => 3-Methyl-2-oxobutanoic acid. (R)-2,3-Dihydroxy-3-methylbutanoate <=> 3-Methyl-2-oxobutanoic acid + H2O (R04441, EC 4.2.1.9). Catalysed by dihydroxy-acid dehydratase: ilvD (DPRO_2593).
- Pantetheine => Pantetheine 4'-phosphate. ATP + Pantetheine <=> ADP + Pantetheine 4'-phosphate (R02971, EC 2.7.1.33). Catalysed by type III pantothenate kinase: coaX.
- N-((R)-Pantothenoyl)-L-cysteine => (R)-4'-Phosphopantothenoyl-L-cysteine. ATP + N-((R)-Pantothenoyl)-L-cysteine <=> ADP + (R)-4'-Phosphopantothenoyl-L-cysteine (R04391, EC 2.7.1.33). Catalysed by type III pantothenate kinase: coaX.

## Compounds on the reference map, across all species
CoA; Pyruvate; L-Aspartate; Adenosine 3',5'-bisphosphate; L-Cysteine; beta-Alanine; Uracil; 3-Methyl-2-oxobutanoic acid; L-Valine; Acyl-carrier protein; 5,6-Dihydrouracil; (R)-Pantoate; Spermine; Pantetheine; Pantothenate; Dephospho-CoA; 2-Dehydropantoate; (R)-4-Dehydropantoate; (R)-3,3-Dimethylmalate; Pantetheine 4'-phosphate; 3-Ureidopropionate; D-4'-Phosphopantothenate; Apo-[acyl-carrier protein]; N-((R)-Pantothenoyl)-L-cysteine; (R)-2,3-Dihydroxy-3-methylbutanoate; (R)-4'-Phosphopantothenoyl-L-cysteine; 3-Aminopropanal; Pantothenol; (S)-2-Acetolactate; (R)-4-Phosphopantoate

## Modules complete in this genome
- Valine/isoleucine biosynthesis, pyruvate => valine / 2-oxobutanoate => isoleucine (M00019)

## Related pathways
- Glycolysis / Gluconeogenesis; Pyrimidine metabolism; Alanine, aspartate and glutamate metabolism; Cysteine and methionine metabolism; Arginine and proline metabolism; beta-Alanine metabolism; Propanoate metabolism
